Gut microbiome atlas model msp_0264: Tyrosine metabolism
Organism: Parabacteroides sp. SN4 (metagenomic species pangenome msp_0264)
3 reactions.
The model file names no subsystems; reactions are grouped by the subsystem or pathway that their identifiers have in BiGG, VMH, KEGG or MetaCyc, so a group may be only a fragment of its pathway.

1. 3-Fumarylpyruvate acylhydrolase, EC 3.7.1.5
   H2O + 3-Fumarylpyruvate → Pyruvate + H+ + Fumarate  (cytosol)

2. 4-Hydroxyphenylacetate:CoA ligase (AMP-forming), EC 6.2.1.30, 6.2.1.-
   ATP + CoA + H+ + 4-Hydroxyphenylacetate → PPi + AMP + 4-Hydroxyphenylacetyl-CoA  (cytosol)

3. 3,4-Dihydroxyphenylethyleneglycol:NAD+ oxidoreductase, EC 1.1.1.1
   NADH + H+ + 3,4-Dihydroxymandelaldehyde → NAD + 3,4-Dihydroxyphenylethyleneglycol  (cytosol)